MapMan bin: RNA biosynthesis > RNA polymerase II-dependent transcription > transcription co-activation > SAGA complex > component CHR5
Species: Miscanthus sinensis
Database: MapMan bin assignment (PLAZA 5.0)
Identifier: 15.3.4.3.4
Parent bin: RNA biosynthesis > RNA polymerase II-dependent transcription > transcription co-activation > SAGA complex

Genes assigned to this bin (2):
- MisinT211300
- Misin04G384200
